Protein modification > glycosylation > N-linked glycosylation > dolichol-phosphate-linked oligosaccharide precursor assembly > alpha-1,2 glucosyltransferase (ALG10)
Oryza brachyantha, MapMan bin assignment (PLAZA 5.0)

Identifier: 18.1.1.4.11
Parent bin: Protein modification > glycosylation > N-linked glycosylation > dolichol-phosphate-linked oligosaccharide precursor assembly

Genes assigned to this bin (1):
- LOC102720597 (dol-P-Glc:Glc(2)Man(9)GlcNAc(2)-PP-Dol alpha-1,2-glucosyltransferase)
